A KEGG organism pathway
Organism: Mesorhizobium jarvisii (Prokaryotes > Bacteria > Alphaproteobacteria > Mesorhizobium)
Derived from the reference map by orthology, which does not show that the pathway is active here.

## Reactions
* L-Lysine => N6-Hydroxy-L-lysine. L-Lysine + Oxygen + NADPH + H+ <=> N6-Hydroxy-L-lysine + NADP+ + H2O (R00448, EC 1.14.13.59). Catalysed by lysine N6-hydroxylase: EB229_33125.
* L-Ornithine <=> D-Ornithine (R00672, EC 5.1.1.12). Catalysed by ornithine racemase: EB229_33960.
* Links L-Aspartate 4-semialdehyde and L-2,4-Diaminobutanoate. L-Glutamate + L-Aspartate 4-semialdehyde <=> 2-Oxoglutarate + L-2,4-Diaminobutanoate (R06977, EC 2.6.1.76). Catalysed by diaminobutyrate-2-oxoglutarate transaminase: ectB (EB229_31960), ectB (EB229_32730), ectB (EB229_32890), ectB (EB229_32970).

Name of this pathway: Biosynthesis of various siderophores - Mesorhizobium jarvisii
KEGG pathway mjr00975
Class: Metabolism > Biosynthesis of other secondary metabolites
